MapMan bin: Protein biosynthesis > translation initiation > eIF5B Met-tRNA positioning factor
Species: Cyanidioschyzon merolae
Database: MapMan bin assignment (Mercator4 X4, Ensembl Plants 39)
Identifier: 17.3.3
Parent bin: Protein biosynthesis > translation initiation

Genes assigned to this bin (1):
- CYME_CML150C (probable eukaryotic translation initiation factor eIF-5B)
